A KEGG organism pathway
Organism: Fusarium venenatum (Eukaryotes > Fungi > Ascomycetes > Sordariomycetes)
The steps and any description are KEGG's general ones. This genome's genes are matched to them by orthology.

Interactions and regulation (reference wiring, genes placed by orthology)
- Key: -> activation, -| inhibition, => induced expression, =| repressed expression, --- binding, -+- dissociation, ..> indirect effect, -/- lost interaction, ... state change.
- FVRRES_00910 [RAD50] --- FVRRES_02032 [MRE11]

Genes
- FVRRES_00910: uncharacterized protein [K10866; EC 3.6.-.-]
- FVRRES_02032: uncharacterized protein [K10865]
- FVRRES_08697: uncharacterized protein [K04728; EC 2.7.11.1]
- FVRRES_07026: uncharacterized protein [K10881]
- FVRRES_01058: uncharacterized protein [K10958]
- FVRRES_03547: uncharacterized protein [K07466]
- FVRRES_12988: uncharacterized protein [K10739]
- FVRRES_01431: uncharacterized protein [K04482]
- FVRRES_03589: uncharacterized protein [K10873]
- FVRRES_12822: uncharacterized protein [K10875; EC 5.6.2.-]
- FVRRES_11969: uncharacterized protein [K02327; EC 2.7.7.7]
- FVRRES_11957: uncharacterized protein [K02328]
- FVRRES_07335: uncharacterized protein [K03504]
- FVRRES_09616: uncharacterized protein [K03505]
- FVRRES_00724: uncharacterized protein [K10901; EC 5.6.2.4]
- FVRRES_11435: uncharacterized protein [K03165; EC 5.6.2.1]
- FVRRES_01404: uncharacterized protein [K08991; EC 3.1.22.-]
- FVRRES_02021: uncharacterized protein [K10882; EC 3.1.22.-]

The pathway described above: Homologous recombination - Fusarium venenatum
KEGG pathway fvn03440
Class: Genetic Information Processing > Replication and repair
